L-cysteine biosynthesis in Gillisella terrae

Class: Amino-acid biosynthesis. Proteins placed by automatic annotation (unreviewed entries).

Sub-pathway: L-cysteine from L-serine
Step 1 of 2: serine O-acetyltransferase (EC 2.3.1.30). Genes: cysE (E6C51_03420, A0A4S4A6E7)
  L-serine + acetyl-CoA = O-acetyl-L-serine + CoA [RHEA:24560]
